Organism: Ananas comosus
Source: MapMan bin assignment (PLAZA 5.0)

Genes assigned to this bin (1):
- LOC109710414 (molybdopterin biosynthesis protein CNX1)

MapMan bin: Coenzyme metabolism > molybdenum cofactor biosynthesis > molybdenum ion insertion > bifunctional molybdopterin adenylyltransferase and molybdenumtransferase (CNX1)
Identifier: 7.1.3.1
Parent bin: Coenzyme metabolism > molybdenum cofactor biosynthesis > molybdenum ion insertion
